Pathway: GnRH signaling pathway - Etheostoma spectabile (orangethroat darter)
KEGG pathway esp04912
Organism: Etheostoma spectabile (orangethroat darter) (Eukaryotes > Animals > Fishes > other Teleostei)
The steps and any description are KEGG's general ones. This genome's genes are matched to them by orthology.
Class: Organismal Systems > Endocrine system

Gonadotropin-releasing hormone (GnRH) secretion from the hypothalamus acts upon its receptor in the anterior pituitary to regulate the production and release of the gonadotropins, LH and FSH. The GnRHR is coupled to Gq/11 proteins to activate phospholipase C which transmits its signal to diacylglycerol (DAG) and inositol 1,4,5-trisphosphate (IP3). DAG activates the intracellular protein kinase C (PKC) pathway and IP3 stimulates release of intracellular calcium. In addition to the classical Gq/11, coupling of Gs is occasionally observed in a cell-specific fashion. Signaling downstream of protein kinase C (PKC) leads to transactivation of the epidermal growth factor (EGF) receptor and activation of mitogen-activated protein kinases (MAPKs), including extracellular-signal-regulated kinase (ERK), Jun N-terminal kinase (JNK) and p38 MAPK. Active MAPKs translocate to the nucleus, resulting in activation of transcription factors and rapid induction of early genes.

Interactions and regulation (reference wiring, genes placed by orthology)
Key: -> activation, -| inhibition, => induced expression, =| repressed expression, --- binding, -+- dissociation, ..> indirect effect, -/- lost interaction, ... state change.
gnrh3/gnrh2 -> gnrhr1 group (gnrhr1, 116691498 [GNRHR], 116692724 [GNRHR], 116694472 [GNRHR])
gnrhr1 group -> gnas/116688614 [GNAS]; gna11b group (gna11b, 116704803 [GNAQ], 116689828 [GNAQ], 116695435 [GNA11])
gnas/116688614 [GNAS] -> adcy1a group (adcy1a, adcy2a, adcy2b, adcy3a, adcy6a, adcy7, adcy8, adcy9a, adcy9b, 116699106 [ADCY1], 116706561 [ADCY3], 116686433 [ADCY3], 116698375 [ADCY5], 116684799 [ADCY5], 116692318 [ADCY6], si:dkey-206f10.1)
adcy1a group is linked to prkacbb/prkacba/prkacaa via 3',5'-Cyclic AMP
prkacbb/prkacba/prkacaa -> atf4a (phosphorylation)
gna11b group -> plcb1l group (plcb1l, plcb4b, plcb3, plcb2, 116705016 [PLCB])
plcb1l group is linked to itpr1b/itpr2/116687772 [ITPR1] via D-myo-Inositol 1,4,5-trisphosphate
plcb1l group is linked to prkcaa group (prkcaa, prkcab, prkcb, prkcda, 116705456 [PRKCB], 116688666 [PRKCD]) via Diacylglycerol
itpr1b/itpr2/116687772 [ITPR1] is linked to calm2a group (calm2a, calm3a, calm1, calm1a, calml6, calml4a) via Calcium cation
calm2a group -> camk2g2 group (camk2g2, camk2b2, camk2d2, camk2b1, 116686615 [CAMK2], 116671728 [CAMK2])
prkcaa group ..> map3k2 group (map3k2, map3k3, map3k22, map3k4); mapk7; pla2g4f.1/pla2g4ab/pla2g4c; pld2/pld1a/116672503 [PLD1_2]; src/116687594 [SRC]; ptk2bb/116673744 [PTK2B]; mmp14b/mmp14a/116684895 [MMP14]
prkcaa group -> raf1a (phosphorylation)
map3k2 group -> map2k6/116702724 [MAP2K6] (phosphorylation)
map2k6/116702724 [MAP2K6] -> mapk14a group (mapk14a, mapk13, mapk12a, mapk14b, mapk11, zgc:171775, 116673224 [P38]) (phosphorylation)
mmp14b/mmp14a/116684895 [MMP14] --- mmp2
mmp2 -> hbegfa
hbegfa -> egfra
egfra -> grb2b
grb2b -> sos1/sos2
sos1/sos2 -> hrasb/kras/zgc:55558
hrasb/kras/zgc:55558 -> raf1a
raf1a -> map2k1 group (map2k1, map2k2a, 116699426 [MAP2K2], 116699428 [MAP2K2]) (phosphorylation)
map2k1 group -> mapk1/mapk3 (phosphorylation)
mapk1/mapk3 -> 116679543 [ELK1]; egr1/116700314 [EGR1] (phosphorylation)
src/116687594 [SRC] ..> cdc42l group (cdc42l, cdc42, 116692170 [CDC42], 116701833 [CDC42])
src/116687594 [SRC] -> egfra (phosphorylation)
src/116687594 [SRC] -> hrasb/kras/zgc:55558 (indirect effect)
map2k4a group (map2k4a, map2k7, 116705506 [MAP2K4], 116671100 [MAP2K4]) -> mapk9 group (mapk9, mapk8a, mapk10, 116671539 [JNK]) (phosphorylation)
mapk9 group -> jun group (jun, june, 116677748 [JUN], 116698745 [JUN]) (phosphorylation)

Genes
gnrh3 (116705426): progonadoliberin-3 [K05252]
gnrh2 (116687915): progonadoliberin-2 [K05252]
116691498: putative gonadotropin-releasing hormone II receptor [K04280]
116692724: gonadotropin-releasing hormone II receptor-like [K04280]
116694472: putative gonadotropin-releasing hormone II receptor isoform X1 [K04280]
gnrhr1 (116701930): gonadotropin-releasing hormone II receptor-like [K04280]
gnas (116693014): guanine nucleotide-binding protein G(s) subunit alpha [K04632]
116688614: guanine nucleotide-binding protein G(s) subunit alpha-like [K04632]
116699106: adenylate cyclase type 1-like isoform X1 [K08041; EC 4.6.1.1]
adcy1a (116695549): adenylate cyclase type 1-like [K08041; EC 4.6.1.1]
adcy2a (116690645): adenylate cyclase type 2-like isoform X1 [K08042; EC 4.6.1.1]
adcy2b (116701410): adenylate cyclase type 2 isoform X1 [K08042; EC 4.6.1.1]
adcy3a (116699442): LOW QUALITY PROTEIN: adenylate cyclase type 3-like [K08043; EC 4.6.1.1]
116706561: adenylate cyclase type 3-like isoform X1 [K08043; EC 4.6.1.1]
116686433: adenylate cyclase type 3-like [K08043; EC 4.6.1.1]
116698375: adenylate cyclase type 5-like [K08045; EC 4.6.1.1]
116684799: adenylate cyclase type 5-like [K08045; EC 4.6.1.1]
116692318: adenylate cyclase type 6-like [K08046; EC 4.6.1.1]
adcy6a (116692820): adenylate cyclase type 6 isoform X1 [K08046; EC 4.6.1.1]
adcy7 (116693865): adenylate cyclase type 7 isoform X1 [K08047; EC 4.6.1.1]
adcy8 (116698871): LOW QUALITY PROTEIN: adenylate cyclase type 8 [K08048; EC 4.6.1.1]
si:dkey-206f10.1 (116705853): adenylate cyclase type 8-like isoform X1 [K08048; EC 4.6.1.1]
adcy9a (116706628): adenylate cyclase type 9-like isoform X1 [K08049; EC 4.6.1.1]
adcy9b (116702848): adenylate cyclase type 9 isoform X1 [K08049; EC 4.6.1.1]
prkacbb (116698669): cAMP-dependent protein kinase catalytic subunit beta isoform X1 [K04345; EC 2.7.11.11]
prkacba (116695686): cAMP-dependent protein kinase catalytic subunit beta isoform X1 [K04345; EC 2.7.11.11]
prkacaa (116703683): cAMP-dependent protein kinase catalytic subunit alpha isoform X1 [K04345; EC 2.7.11.11]
atf4a (116700966): cyclic AMP-dependent transcription factor ATF-4 isoform X1 [K04374]
116704803: guanine nucleotide-binding protein G(q) subunit alpha-like isoform X1 [K04634]
116689828: guanine nucleotide-binding protein G(q) subunit alpha [K04634]
gna11b (116670588): guanine nucleotide-binding protein G(q) subunit alpha-like isoform X1 [K04635]
116695435: guanine nucleotide-binding protein G(q) subunit alpha-like isoform X1 [K04635]
116705016: 1-phosphatidylinositol 4,5-bisphosphate phosphodiesterase beta-1-like [K05858; EC 3.1.4.11]
plcb1l (116706249): 1-phosphatidylinositol 4,5-bisphosphate phosphodiesterase beta-1 isoform X1 [K05858; EC 3.1.4.11]
plcb4b (116706250): 1-phosphatidylinositol 4,5-bisphosphate phosphodiesterase beta-4 [K05858; EC 3.1.4.11]
plcb3 (116686556): 1-phosphatidylinositol 4,5-bisphosphate phosphodiesterase beta-3-like [K05858; EC 3.1.4.11]
plcb2 (116670665): 1-phosphatidylinositol 4,5-bisphosphate phosphodiesterase beta-2 isoform X1 [K05858; EC 3.1.4.11]
itpr1b (116687305): inositol 1,4,5-triphosphate receptor type 1 [K04958]
116687772: inositol 1,4,5-triphosphate receptor type 1 [K04958]
itpr2 (116694480): LOW QUALITY PROTEIN: inositol 1,4,5-trisphosphate receptor type 2 [K04959]
calm2a (116705744): calmodulin-2 [K02183]
calm3a (116678688): calmodulin-3 [K02183]
calm1 (116706189): calmodulin-1 [K02183]
calm1a (116670661): calmodulin-1 [K02183]
calml6 (116687887): calmodulin-like protein 6 isoform X1 [K02183]
calml4a (116688267): calmodulin-like protein 4 [K02183]
camk2g2 (116705273): calcium/calmodulin-dependent protein kinase type II subunit gamma-like isoform X1 [K04515; EC 2.7.11.17]
camk2b2 (116686178): calcium/calmodulin-dependent protein kinase type II subunit beta-like isoform X1 [K04515; EC 2.7.11.17]
camk2d2 (116669783): calcium/calmodulin-dependent protein kinase type II delta 2 chain isoform X1 [K04515; EC 2.7.11.17]
116686615: calcium/calmodulin-dependent protein kinase type II subunit delta [K04515; EC 2.7.11.17]
116671728: calcium/calmodulin-dependent protein kinase type II subunit gamma isoform X1 [K04515; EC 2.7.11.17]
camk2b1 (116688857): calcium/calmodulin-dependent protein kinase type II subunit beta-like isoform X1 [K04515; EC 2.7.11.17]
prkcaa (116670566): protein kinase C alpha type [K02677; EC 2.7.11.13]
prkcab (116702478): protein kinase C alpha type isoform X1 [K02677; EC 2.7.11.13]
116705456: protein kinase C beta type isoform X1 [K19662; EC 2.7.11.13]
prkcb (116703070): protein kinase C beta type isoform X1 [K19662; EC 2.7.11.13]
prkcda (116688371): protein kinase C delta type-like [K06068; EC 2.7.11.13]
116688666: protein kinase C delta type-like [K06068; EC 2.7.11.13]
cacna1c (116672836): voltage-dependent calcium channel L type alpha-1C [K04850]
cacna1db (116692928): voltage-dependent calcium channel L type alpha-1D [K04851]
116687621: voltage-dependent calcium channel L type alpha-1D [K04851]
cacna1fa (116692878): voltage-dependent calcium channel L type alpha-1F [K04853]
cacna1s (116692230): voltage-dependent L-type calcium channel subunit alpha-1S [K04857]
map3k2 (116673862): mitogen-activated protein kinase kinase kinase 2 [K04420; EC 2.7.11.25]
map3k3 (116703027): mitogen-activated protein kinase kinase kinase 3 [K04421; EC 2.7.11.25]
map3k22 (116672482): mitogen-activated protein kinase kinase kinase 3-like [K04421; EC 2.7.11.25]
map3k4 (116704886): mitogen-activated protein kinase kinase kinase 4 isoform X1 [K04428; EC 2.7.11.25]
map2k6 (116671244): dual specificity mitogen-activated protein kinase kinase 6 [K04433; EC 2.7.12.2]
116702724: dual specificity mitogen-activated protein kinase kinase 6-like [K04433; EC 2.7.12.2]
zgc:171775 (116691890): mitogen-activated protein kinase 14A-like [K04441; EC 2.7.11.24]
mapk14a (116692206): mitogen-activated protein kinase 14A-like isoform X1 [K04441; EC 2.7.11.24]
mapk13 (116693198): mitogen-activated protein kinase 13-like [K04441; EC 2.7.11.24]
mapk12a (116693572): mitogen-activated protein kinase 12-like [K04441; EC 2.7.11.24]
mapk14b (116687835): mitogen-activated protein kinase 14A isoform X1 [K04441; EC 2.7.11.24]
mapk11 (116673128): mitogen-activated protein kinase 11-like isoform X1 [K04441; EC 2.7.11.24]
116673224: mitogen-activated protein kinase 12-like isoform X1 [K04441; EC 2.7.11.24]
mapk7 (116671107): mitogen-activated protein kinase 7 isoform X1 [K04464; EC 2.7.11.24]
pla2g4f.1 (116705632): cytosolic phospholipase A2 zeta-like [K16342; EC 3.1.1.4]
pla2g4ab (116694957): cytosolic phospholipase A2 [K16342; EC 3.1.1.4]
pla2g4c (116703408): cytosolic phospholipase A2 gamma isoform X1 [K16342; EC 3.1.1.4]
pld2 (116700598): phospholipase D2-like [K01115; EC 3.1.4.4]
pld1a (116670513): phospholipase D1-like [K01115; EC 3.1.4.4]
116672503: LOW QUALITY PROTEIN: phospholipase D1-like [K01115; EC 3.1.4.4]
src (116692732): LOW QUALITY PROTEIN: proto-oncogene tyrosine-protein kinase Src-like [K05704; EC 2.7.10.2]
116687594: proto-oncogene tyrosine-protein kinase Src-like isoform X1 [K05704; EC 2.7.10.2]
cdc42l (116691327): cell division control protein 42 homolog [K04393]
116692170: cell division control protein 42 homolog isoform X1 [K04393]
116701833: cell division control protein 42 homolog [K04393]
cdc42 (116688288): cell division control protein 42 homolog isoform X1 [K04393]
116705506: dual specificity mitogen-activated protein kinase kinase 2-like [K04430; EC 2.7.12.2]
116671100: dual specificity mitogen-activated protein kinase kinase 4-like isoform X1 [K04430; EC 2.7.12.2]
map2k4a (116703458): dual specificity mitogen-activated protein kinase kinase 4 isoform X1 [K04430; EC 2.7.12.2]
map2k7 (116705548): dual specificity mitogen-activated protein kinase kinase 7 isoform X1 [K04431; EC 2.7.12.2]
mapk9 (116697416): mitogen-activated protein kinase 9-like [K04440; EC 2.7.11.24]
mapk8a (116705432): mitogen-activated protein kinase 8-like isoform X1 [K04440; EC 2.7.11.24]
116671539: mitogen-activated protein kinase 8 [K04440; EC 2.7.11.24]
mapk10 (116703876): mitogen-activated protein kinase 10 isoform X1 [K04440; EC 2.7.11.24]
116677748: transcription factor AP-1-like [K04448]
116698745: transcription factor AP-1-like [K04448]
jun (116695201): transcription factor AP-1-like [K04448]
june (116704060): transcription factor AP-1-like [K04448]
lhb (116705560): gonadotropin subunit beta-2-like [K08521]
cga (116670087): glycoprotein hormones alpha chain isoform X1 [K08522]
116673744: LOW QUALITY PROTEIN: protein-tyrosine kinase 2-beta-like [K05871; EC 2.7.10.2]
ptk2bb (116706211): protein-tyrosine kinase 2-beta [K05871; EC 2.7.10.2]
mmp2 (116689294): 72 kDa type IV collagenase [K01398; EC 3.4.24.24]
mmp14b (116699164): matrix metalloproteinase-14-like [K07763; EC 3.4.24.80]
116684895: matrix metalloproteinase-14-like [K07763; EC 3.4.24.80]
mmp14a (116707003): matrix metalloproteinase-14-like [K07763; EC 3.4.24.80]
hbegfa (116696593): proheparin-binding EGF-like growth factor [K08523]
egfra (116698815): epidermal growth factor receptor [K04361; EC 2.7.10.1]
grb2b (116702397): growth factor receptor-bound protein 2 [K04364]
sos1 (116678819): son of sevenless [K03099]
sos2 (116669702): son of sevenless homolog 2 isoform X1 [K03099]
hrasb (116694245): GTPase HRas [K02833]
kras (116694484): GTPase KRas isoform X1 [K07827]
zgc:55558 (116703772): GTPase HRas-like [K07827]
raf1a (116693071): RAF proto-oncogene serine/threonine-protein kinase isoform X1 [K04366; EC 2.7.11.1]
map2k1 (116694773): dual specificity mitogen-activated protein kinase kinase 1 [K04368; EC 2.7.12.2]
116699426: dual specificity mitogen-activated protein kinase kinase 2-like [K04369; EC 2.7.12.2]
116699428: dual specificity mitogen-activated protein kinase kinase 2-like [K04369; EC 2.7.12.2]
map2k2a (116695172): dual specificity mitogen-activated protein kinase kinase 2 [K04369; EC 2.7.12.2]
mapk1 (116690322): mitogen-activated protein kinase 1 [K04371; EC 2.7.11.24]
mapk3 (116703753): mitogen-activated protein kinase 1-like [K04371; EC 2.7.11.24]
116679543: ETS domain-containing protein Elk-1-like [K04375]
egr1 (116697413): early growth response protein 1 [K09203]
116700314: early growth response protein 1-like [K09203]

Compounds on the reference map, across all species
Calcium cation; Diacylglycerol; Arachidonate; Phosphatidate; 3',5'-Cyclic AMP; D-myo-Inositol 1,4,5-trisphosphate

Related pathways
MAPK signaling pathway; Calcium signaling pathway; Cytokine-cytokine receptor interaction; Neuroactive ligand-receptor interaction
